Purine metabolism in Anabaena variabilis (strain ATCC 29413 / PCC 7937)
Subsystem of Path2Models BMID000000140898, a genome-scale metabolic model of Anabaena variabilis (strain ATCC 29413 / PCC 7937). It holds 93 reactions and 158 genes.
The model assigns no subsystems; reactions are grouped by the KEGG pathway of their KEGG reaction, so a group may be only a fragment of its pathway. Arrows are two-way because the pipeline did not curate directions.

1. ATP:pyruvate 2-O-phosphotransferase, EC 2.7.1.40
   pyruvate + ATP ⇌ H(+) + ADP + phosphoenolpyruvate  (intracellular)
   Genes: Ava_0494 or Ava_1694 or Ava_3424 or Ava_0441 or Ava_3388 or Ava_3841 or Ava_4569 or MetaCyc_GCY3_496_MONOMER or MetaCyc_GCY3_1711_MONOMER

2. GTP:pyruvate 2-O-phosphotransferase, EC 2.7.1.40
   H(+) + pyruvate + GTP ⇌ H(+) + GDP(2-) + phosphoenolpyruvate  (intracellular)
   Genes: Ava_0494 or Ava_1694 or Ava_3424

3. 2'-Deoxyguanosine 5'-diphosphate:oxidized-thioredoxin 2'-oxidoreductase, EC 1.17.4.1
   thioredoxin + GDP(2-) ⇌ thioredoxin disulfide + H2O + dGDP  (intracellular)
   Genes: Ava_1670

4. ATP:dGMP phosphotransferase, EC 2.7.4.12, 2.7.4.8
   dGDP + ADP ⇌ ATP + dGMP(2-)  (intracellular)
   Genes: Ava_1475

5. 2'-Deoxyguanosine 5'-monophosphate phosphohydrolase, EC 3.1.3.2, 3.1.3.31, 3.1.3.5, 3.1.3.6, 3.6.1.11
   H2O + dGMP(2-) ⇌ 2'-deoxyguanosine + phosphate  (intracellular)
   Genes: Ava_2116 or Ava_3836 or Ava_3996

6. ATP:deoxyguanosine 5'-phosphotransferase, EC 2.7.1.113, 2.7.1.74
   H(+) + dGMP(2-) + ADP ⇌ ATP + 2'-deoxyguanosine  (intracellular)
   Genes: Ava_2116 or Ava_3836 or Ava_3996

7. Deoxyguanosine:orthophosphate ribosyltransferase, EC 2.4.2.1, 2.4.2.4
   guanine + 2-deoxy-alpha-D-ribose 1-phosphate(2-) ⇌ 2'-deoxyguanosine + phosphate  (intracellular)

8. 2'-Deoxyguanosine 5'-triphosphate diphosphohydrolase, EC 3.5.4.25, 3.6.1.-, 3.6.1.19, 3.6.1.23, 3.6.1.55, 3.6.1.56
   H2O + dGTP(3-) ⇌ H(+) + diphosphate(3-) + dGMP(2-)  (intracellular)
   Genes: Ava_2368 or Ava_2914

9. 5-phosphoribosylamine:diphosphate phospho-alpha-D-ribosyltransferase (glutamate-amidating), EC 2.4.2.14
   H2O + L-glutamine zwitterion + 5-phosphoribosyl diphosphate ⇌ diphosphate(3-) + 5-phosphonato-D-ribosylaminium(1-) + L-glutamate  (intracellular)
   Genes: Ava_3637 or MetaCyc_GCY3_3683_MONOMER

10. Xanthosine-5'-phosphate:L-glutamine amido-ligase (AMP-forming), EC 6.3.4.1, 6.3.5.2
   H2O + 5'-xanthylate(2-) + ATP + L-glutamine zwitterion ⇌ 2 H(+) + diphosphate(3-) + GMP(3-) + AMP + L-glutamate  (intracellular)
   Genes: Ava_1054 or MetaCyc_GCY3_1066_MONOMER

11. 5'-Phosphoribosylformylglycinamide:L-glutamine amido-ligase (ADP-forming), EC 6.3.5.3
   H2O + ATP + L-glutamine zwitterion + N(2)-formyl-N(1)-(5-phospho-D-ribosyl)glycinamide(2-) ⇌ H(+) + 2-(Formamido)-N1-(5-prime-phosphoribosyl)acetamidine + ADP + L-glutamate + phosphate  (intracellular)
   Genes: Ava_0406 or Ava_0407 or Ava_3636 or MetaCyc_GCY3_409_MONOMER or MetaCyc_GCY3_408_MONOMER or MetaCyc_GCY3_3682_MONOMER

12. 2-(Formamido)-N1-(5-phosphoribosyl)acetamidine cyclo-ligase (ADP-forming), EC 6.3.3.1
   H(+) + ATP + 2-(Formamido)-N1-(5-prime-phosphoribosyl)acetamidine ⇌ H(+) + 5-amino-1-(5-phosphonato-D-ribosyl)imidazol-3-ium + ADP + phosphate  (intracellular)
   Genes: Ava_3213 or MetaCyc_GCY3_3256_MONOMER

13. 5-amino-1-(5-phospho-D-ribosyl)imidazole:carbon-dioxide ligase (ADP-forming), EC 6.3.4.18
   2 H(+) + 5-carboxylatoamino-1-(5-O-phosphonato-D-ribosyl)imidazole(3-) + ADP + phosphate ⇌ ATP + 5-amino-1-(5-phosphonato-D-ribosyl)imidazol-3-ium + bicarbonate  (intracellular)
   Genes: Ava_4308 or MetaCyc_GCY3_4359_MONOMER

14. 1-(5-phospho-D-ribosyl)-5-amino-4-imidazolecarboxylate carboxy-lyase, EC 4.1.1.21
   2 H(+) + 5-amino-1-(5-phosphonato-D-ribosyl)imidazole-4-carboxylate ⇌ CO(2) + 5-amino-1-(5-phosphonato-D-ribosyl)imidazol-3-ium  (intracellular)
   Genes: MetaCyc_GCY3_1827_MONOMER or MetaCyc_GCY3_2990_MONOMER or MetaCyc_GCY3_4359_MONOMER

15. Urea amidohydrolase, EC 3.5.1.5
   2 H(+) + urea + H2O ⇌ CO(2) + 2 NH4(+)  (intracellular)
   Genes: Ava_3618 or Ava_3620 or Ava_3621 or MetaCyc_GCY3_3664_MONOMER or MetaCyc_GCY3_3666_MONOMER or MetaCyc_GCY3_3667_MONOMER

16. ATP:carbamate phosphotransferase, EC 2.7.2.2
   2 H(+) + carbamoyl phosphate(2-) + ADP ⇌ CO(2) + NH4(+) + ATP  (intracellular)

17. Deoxyadenosine aminohydrolase, EC 3.5.4.17, 3.5.4.4
   H(+) + H2O + 2'-deoxyadenosine ⇌ NH4(+) + 2'-deoxyinosine  (intracellular)
   Genes: Ava_1344 or MetaCyc_GCY3_1358_MONOMER

18. Deoxyinosine:orthophosphate ribosyltransferase, EC 2.4.2.1, 2.4.2.4
   hypoxanthine + 2-deoxy-alpha-D-ribose 1-phosphate(2-) ⇌ phosphate + 2'-deoxyinosine  (intracellular)

19. Adenosine aminohydrolase, EC 3.5.4.4
   H(+) + H2O + adenosine ⇌ NH4(+) + inosine  (intracellular)
   Genes: Ava_1344 or MetaCyc_GCY3_1358_MONOMER

20. Inosine 5'-monophosphate phosphohydrolase, EC 3.1.3.1, 3.1.3.31, 3.1.3.5
   inosine + phosphate ⇌ IMP(2-) + H2O  (intracellular)
   Genes: Ava_2116 or Ava_3836 or Ava_3996 or MetaCyc_GCY3_2139_MONOMER or MetaCyc_GCY3_3884_MONOMER or MetaCyc_GCY3_4044_MONOMER

21. IMP:L-aspartate ligase (GDP-forming), EC 6.3.4.4
   H(+) + IMP(2-) + L-aspartate(1-) + GTP ⇌ 2 H(+) + GDP(2-) + N(6)-(1,2-dicarboxylatoethyl)-AMP(4-) + phosphate  (intracellular)
   Genes: Ava_2053 or MetaCyc_GCY3_2076_MONOMER

22. N6-(1,2-dicarboxyethyl)AMP AMP-lyase (fumarate-forming), EC 4.3.2.2
   AMP + fumarate(2-) ⇌ N(6)-(1,2-dicarboxylatoethyl)-AMP(4-)  (intracellular)
   Genes: Ava_3410 or MetaCyc_GCY3_3455_MONOMER

23. ATP:GMP phosphotransferase, EC 2.7.4.8
   H(+) + GMP(3-) + ATP ⇌ GDP(2-) + ADP  (intracellular)
   Genes: Ava_1475 or MetaCyc_GCY3_1491_MONOMER

24. polyribonucleotide:phosphate guanylyltransferase, EC 2.7.7.8
   A 3'-phosphopolynucleotide + phosphate ⇌ GDP(2-) + A 3'-phosphopolynucleotide  (intracellular)
   Genes: Ava_3279

25. polyribonucleotide:phosphate adenylyltransferase, EC 2.7.7.8
   A 3'-phosphopolynucleotide + phosphate ⇌ A 3'-phosphopolynucleotide + ADP  (intracellular)
   Genes: Ava_3279

26. ATP:polynucleotide adenylyltransferase, EC 2.7.7.19, 2.7.7.48, 2.7.7.6
   ATP + A 3'-phosphopolynucleotide ⇌ diphosphate(3-) + A 3'-phosphopolynucleotide  (intracellular)
   Genes: Ava_0715 or Ava_2015 or Ava_4207 or Ava_4208 or Ava_4209

27. GTP:RNA guanylyltransferase (DNA-directed), EC 2.7.7.48, 2.7.7.6
   A 3'-phosphopolynucleotide + GTP ⇌ diphosphate(3-) + A 3'-phosphopolynucleotide  (intracellular)
   Genes: Ava_0715 or Ava_2015 or Ava_4207 or Ava_4208 or Ava_4209

28. ATP diphosphate-lyase (cyclizing; 3',5'-cyclic-AMP-forming), EC 4.6.1.1
   ATP ⇌ diphosphate(3-) + 3',5'-cyclic AMP(1-)  (intracellular)
   Genes: Ava_0091 or Ava_1972 or Ava_2239 or Ava_3735 or Ava_4645 or Ava_4698 or MetaCyc_GCY3_1991_MONOMER or MetaCyc_GCY3_2263_MONOMER or MetaCyc_GCY3_4706_MONOMER or MetaCyc_GCY3_4759_MONOMER

29. adenosine 3',5'-phosphate 5'-nucleotidohydrolase, EC 3.1.4.17, 3.1.4.53
   H2O + 3',5'-cyclic AMP(1-) ⇌ H(+) + AMP  (intracellular)
   Genes: Ava_0091 or Ava_3735

30. Deoxyadenosine 5'-triphosphate:DNA deoxynucleotidyltransferase (DNA-directed), EC 2.7.7.7
   diphosphate(3-) + DNA ⇌ dATP + DNA  (intracellular)
   Genes: Ava_0002 or Ava_0581 or Ava_1603 or Ava_1963 or Ava_2215 or Ava_3469 or Ava_3748 or Ava_B0261 or Ava_C0075 or Ava_C0076 or Ava_C0083 or Ava_C0084

31. ATP:dADP phosphotransferase, EC 2.7.4.6
   ATP + dADP ⇌ dATP + ADP  (intracellular)
   Genes: Ava_3424 or Ava_0494 or Ava_1694 or MetaCyc_GCY3_3470_MONOMER

32. dATP:pyruvate 2-O-phosphotransferase, EC 2.7.1.40
   pyruvate + dATP ⇌ H(+) + dADP + phosphoenolpyruvate  (intracellular)
   Genes: Ava_0494 or Ava_1694 or Ava_3424

33. 2'-Deoxyadenosine 5'-diphosphate:oxidized-thioredoxin 2'-oxidoreductase, EC 1.17.4.1
   thioredoxin + ADP ⇌ thioredoxin disulfide + H2O + dADP  (intracellular)
   Genes: Ava_1670

34. ATP:dAMP phosphotransferase, EC 2.7.4.11, 2.7.4.3
   dADP + ADP ⇌ ATP + dAMP  (intracellular)
   Genes: Ava_0710 or Ava_2670

35. 2'-Deoxyadenosine 5'-monophosphate phosphohydrolase, EC 3.1.3.5
   H2O + dAMP ⇌ 2'-deoxyadenosine + phosphate  (intracellular)
   Genes: Ava_2116 or Ava_3836 or Ava_3996

36. ATP:deoxyadenosine 5'-phosphotransferase, EC 2.7.1.74, 2.7.1.76
   H(+) + dAMP + ADP ⇌ ATP + 2'-deoxyadenosine  (intracellular)
   Genes: Ava_2116 or Ava_3836 or Ava_3996

37. Deoxyadenosine:orthophosphate ribosyltransferase, EC 2.4.2.1, 2.4.2.4
   adenine + 2-deoxy-alpha-D-ribose 1-phosphate(2-) ⇌ 2'-deoxyadenosine + phosphate  (intracellular)

38. dGTP:pyruvate 2-O-phosphotransferase, EC 2.7.1.40
   pyruvate + dGTP(3-) ⇌ H(+) + dGDP + phosphoenolpyruvate  (intracellular)
   Genes: Ava_0494 or Ava_1694 or Ava_3424

39. ATP:dGDP phosphotransferase, EC 2.7.4.6
   H(+) + ATP + dGDP ⇌ dGTP(3-) + ADP  (intracellular)
   Genes: Ava_3424 or Ava_0494 or Ava_1694 or MetaCyc_GCY3_3470_MONOMER

40. Deoxyguanosine 5'-triphosphate:DNA deoxynucleotidyltransferase (DNA-directed), EC 2.7.7.7
   diphosphate(3-) + DNA ⇌ dGTP(3-) + DNA  (intracellular)
   Genes: Ava_0002 or Ava_0581 or Ava_1603 or Ava_1963 or Ava_2215 or Ava_3469 or Ava_3748 or Ava_B0261 or Ava_C0075 or Ava_C0076 or Ava_C0083 or Ava_C0084

41. AMP:diphosphate phospho-D-ribosyltransferase, EC 2.4.2.7, 2.4.2.8
   adenine + 5-phosphoribosyl diphosphate ⇌ diphosphate(3-) + AMP  (intracellular)
   Genes: Ava_2470 or MetaCyc_GCY3_2498_MONOMER

42. Xanthosine-5'-phosphate:ammonia ligase (AMP-forming), EC 6.3.4.1, 6.3.5.2
   2 H(+) + diphosphate(3-) + GMP(3-) + AMP ⇌ NH4(+) + 5'-xanthylate(2-) + ATP  (intracellular)
   Genes: Ava_1054 or MetaCyc_GCY3_1066_MONOMER

43. Guanine aminohydrolase, EC 3.5.4.3
   H(+) + H2O + guanine ⇌ NH4(+) + 9H-xanthine  (intracellular)
   Genes: Ava_1577 or Ava_2029 or MetaCyc_GCY3_1594_MONOMER or MetaCyc_GCY3_2052_MONOMER

44. hypoxanthine:NAD+ oxidoreductase, EC 1.1.1.204, 1.17.1.4
   H2O + hypoxanthine + NAD(+) ⇌ H(+) + NADH(2-) + 9H-xanthine  (intracellular)
   Genes: Ava_C0126 or Ava_C0127 or Ava_C0128 or MetaCyc_GCY3_5610_MONOMER

45. IMP:NAD+ oxidoreductase, EC 1.1.1.205
   H(+) + NADH(2-) + 5'-xanthylate(2-) ⇌ IMP(2-) + H2O + NAD(+)  (intracellular)
   Genes: Ava_2653 or MetaCyc_GCY3_1726_MONOMER or MetaCyc_GCY3_2686_MONOMER

46. Inosine 5'-triphosphate pyrophosphohydrolase, EC 3.6.1.-, 3.6.1.19, 3.6.1.8
   H2O + ITP(3-) ⇌ H(+) + diphosphate(3-) + IMP(2-)  (intracellular)
   Genes: Ava_2368 or Ava_2914

47. IMP 1,2-hydrolase (decyclizing), EC 2.1.2.3, 3.5.4.10
   IMP(2-) + H2O ⇌ 5-formamido-1-(5-phospho-D-ribosyl)imidazole-4-carboxamide(2-)  (intracellular)
   Genes: Ava_3818 or MetaCyc_GCY3_3866_MONOMER

48. 10-Formyltetrahydrofolate:5'-phosphoribosyl-5-amino-4-imidazolecarboxamide formyltransferase, EC 2.1.2.3
   10-formyltetrahydrofolate(2-) + 5-amino-1-(5-phospho-D-ribosyl)imidazole-4-carboxamide(2-) ⇌ 5-formamido-1-(5-phospho-D-ribosyl)imidazole-4-carboxamide(2-) + (6S)-5,6,7,8-tetrahydrofolate  (intracellular)
   Genes: Ava_3818 or Ava_0564 or Ava_3022 or MetaCyc_GCY3_3866_MONOMER

49. 5-formaminoimidazole-4-carboxamide-1-beta-D-ribofuranosyl 5'-monophosphate synthetase, EC 6.3.4.-
   ATP + 5-amino-1-(5-phospho-D-ribosyl)imidazole-4-carboxamide(2-) + formate ⇌ 5-formamido-1-(5-phospho-D-ribosyl)imidazole-4-carboxamide(2-) + ADP + phosphate  (intracellular)
   Genes: Ava_3818

50. 10-Formyltetrahydrofolate:5'-phosphoribosylglycinamide formyltransferase, EC 2.1.2.2
   H(+) + N(2)-formyl-N(1)-(5-phospho-D-ribosyl)glycinamide(2-) + (6S)-5,6,7,8-tetrahydrofolate ⇌ 10-formyltetrahydrofolate(2-) + N(1)-(5-phospho-D-ribosyl)glycinamide(1-)  (intracellular)
   Genes: Ava_0564 or Ava_3022 or Ava_3818 or MetaCyc_GCY3_567_MONOMER

51. 5-Phospho-D-ribosylamine:glycine ligase (ADP-forming), EC 6.3.4.13
   H(+) + N(1)-(5-phospho-D-ribosyl)glycinamide(1-) + ADP + phosphate ⇌ glycine + ATP + 5-phosphonato-D-ribosylaminium(1-)  (intracellular)
   Genes: Ava_3227 or MetaCyc_GCY3_3270_MONOMER

52. ATP:sulfate adenylyltransferase, EC 2.7.7.4
   H(+) + ATP + sulfate ⇌ diphosphate(3-) + adenosine 5'-phosphosulfate  (intracellular)
   Genes: Ava_2382 or MetaCyc_GCY3_767_MONOMER or MetaCyc_GCY3_1886_MONOMER or MetaCyc_GCY3_2410_MONOMER

53. APS:ATP adenylyltransferase, EC 2.7.7.53
   P(1),P(4)-bis(5'-adenosyl) tetraphosphate(4-) + sulfate ⇌ adenosine 5'-phosphosulfate + ATP  (intracellular)
   Genes: Ava_3329

54. ATP:adenylylsulfate 3'-phosphotransferase, EC 2.7.1.25
   H(+) + 3'-phosphoadenosine-5'-phosphosulfate + ADP ⇌ adenosine 5'-phosphosulfate + ATP  (intracellular)
   Genes: Ava_1985 or MetaCyc_GCY3_2410_MONOMER

55. GTP diphosphohydrolase (diphosphate-forming), EC 3.5.4.25, 3.6.1.19, 3.6.1.55, 3.6.1.8, 3.6.1.9
   H2O + GTP ⇌ H(+) + diphosphate(3-) + GMP(3-)  (intracellular)
   Genes: Ava_2368 or Ava_2914

56. Guanosine 5'-monophosphate phosphohydrolase, EC 3.1.3.1, 3.1.3.2, 3.1.3.25, 3.1.3.31, 3.1.3.5, 3.1.3.6, 3.6.1.11
   guanosine + phosphate ⇌ GMP(3-) + H2O  (intracellular)
   Genes: Ava_2116 or Ava_3836 or Ava_3996 or MetaCyc_GCY3_2139_MONOMER or MetaCyc_GCY3_3884_MONOMER or MetaCyc_GCY3_4044_MONOMER

57. Guanosine 3',5'-cyclic phosphate 5'-nucleotidohydrolase, EC 3.1.4.17, 3.1.4.35
   H2O + 3',5'-cyclic GMP(1-) ⇌ H(+) + GMP(3-)  (intracellular)
   Genes: Ava_0091 or Ava_3735

58. GMP:diphosphate 5-phospho-alpha-D-ribosyltransferase, EC 2.4.2.22, 2.4.2.7, 2.4.2.8
   guanine + 5-phosphoribosyl diphosphate ⇌ diphosphate(3-) + GMP(3-)  (intracellular)
   Genes: Ava_2470

59. XTP pyrophosphohydrolase, EC 3.6.1.-, 3.6.1.19
   H(+) + diphosphate(3-) + 5'-xanthylate(2-) ⇌ XTP(3-) + H2O  (intracellular)
   Genes: Ava_2368 or Ava_2914

60. 2'-Deoxyinosine-5'-triphosphate pyrophosphohydrolase, EC 3.6.1.-, 3.6.1.19
   dITP + H2O ⇌ H(+) + diphosphate(3-) + dIMP  (intracellular)
   Genes: Ava_2368 or Ava_2914

61. GTP diphosphate-lyase (cyclizing; 3',5'-cyclic-GMP-forming), EC 4.6.1.1, 4.6.1.2
   diphosphate(3-) + 3',5'-cyclic GMP(1-) ⇌ GTP  (intracellular)
   Genes: Ava_0091 or Ava_1972 or Ava_2239 or Ava_3735 or Ava_4645 or Ava_4698

62. 1-(5'-Phosphoribosyl)-5-amino-4-imidazolecarboxamide:pyrophosphate phosphoribosyltransferase, EC 2.4.2.7
   5-phosphoribosyl diphosphate + 5-amino-4-imidazolecarboxyamide ⇌ diphosphate(3-) + 5-amino-1-(5-phospho-D-ribosyl)imidazole-4-carboxamide(2-)  (intracellular)
   Genes: Ava_2470

63. 1-(5'-Phosphoribosyl)-5-amino-4-(N-succinocarboxamide)-imidazole AMP-lyase, EC 4.3.2.2
   (2S)-2-[5-amino-1-(5-O-phosphonato-beta-D-ribosyl)imidazole-4-carboxamido]succinate ⇌ 5-amino-1-(5-phospho-D-ribosyl)imidazole-4-carboxamide(2-) + fumarate(2-)  (intracellular)
   Genes: Ava_3410 or MetaCyc_GCY3_3455_MONOMER

64. guanosine-3',5'-bis(diphosphate) 3'-diphosphohydrolase, EC 3.1.7.2
   H(+) + guanosine 3',5'-bis(diphosphate) + H2O ⇌ diphosphate(3-) + GDP(2-)  (intracellular)
   Genes: MetaCyc_GCY3_5052_MONOMER

65. ATP:GDP phosphotransferase, EC 2.7.4.6, 2.7.4.8
   H(+) + GTP + ADP ⇌ ATP + GDP(2-)  (intracellular)
   Genes: Ava_3424 or Ava_0494 or Ava_1694

66. GTP phosphohydrolase, EC 3.6.1.15, 3.6.1.3, 3.6.1.5, 3.6.5.-, 3.6.5.1, 3.6.5.2, 3.6.5.3, 3.6.5.4, 3.6.5.5, 3.6.5.6, 3.6.5.n1
   H(+) + H2O + GTP ⇌ H(+) + GDP(2-) + phosphate  (intracellular)
   Genes: MetaCyc_GCY3_2738_MONOMER or MetaCyc_GCY3_1301_MONOMER or MetaCyc_GCY3_1603_MONOMER

67. xanthine:NAD+ oxidoreductase, EC 1.1.1.204, 1.17.1.4
   H(+) + NADH(2-) + 7,9-dihydro-1H-purine-2,6,8(3H)-trione ⇌ 9H-xanthine + H2O + NAD(+)  (intracellular)
   Genes: Ava_C0126 or Ava_C0127 or Ava_C0128

68. Xanthosine ribohydrolase, EC 3.2.2.1
   H2O + xanthosine ⇌ 9H-xanthine + beta-D-ribose  (intracellular)
   Genes: Ava_3071 or Ava_3900 or Ava_4938

69. Adenosine ribohydrolase, EC 3.2.2.1, 3.2.2.7, 3.2.2.8
   H2O + adenosine ⇌ adenine + beta-D-ribose  (intracellular)
   Genes: Ava_3071 or Ava_3900 or Ava_4938

70. Inosine ribohydrolase, EC 3.2.2.1, 3.2.2.2, 3.2.2.8
   H2O + inosine ⇌ hypoxanthine + beta-D-ribose  (intracellular)
   Genes: Ava_3071 or Ava_3900 or Ava_4938

71. Guanosine ribohydrolase, EC 3.2.2.1, 3.2.2.2, 3.2.2.8
   H2O + guanosine ⇌ guanine + beta-D-ribose  (intracellular)
   Genes: Ava_3071 or Ava_3900 or Ava_4938

72. guanosine:phosphate alpha-D-ribosyltransferase, EC 2.4.2.1, 2.4.2.15
   guanine + alpha-D-ribose 1-phosphate(2-) ⇌ guanosine + phosphate  (intracellular)

73. Hypoxanthine:oxygen oxidoreductase, EC 1.17.1.4, 1.17.3.2, 1.2.3.11
   H2O + hypoxanthine + dioxygen ⇌ 9H-xanthine + hydrogen peroxide  (intracellular)
   Genes: Ava_C0126 or Ava_C0127 or Ava_C0128

74. Xanthine:oxygen oxidoreductase, EC 1.17.3.2
   hydrogen peroxide + 7,9-dihydro-1H-purine-2,6,8(3H)-trione ⇌ 9H-xanthine + H2O + dioxygen  (intracellular)
   Genes: Ava_C0126 or Ava_C0127 or Ava_C0128

75. Xanthosine:orthophosphate ribosyltransferase, EC 2.4.2.-, 2.4.2.1
   9H-xanthine + alpha-D-ribose 1-phosphate(2-) ⇌ xanthosine + phosphate  (intracellular)

76. Xanthosine 5'-phosphate phosphohydrolase, EC 3.1.3.5
   H2O + 5'-xanthylate(2-) ⇌ xanthosine + phosphate  (intracellular)
   Genes: Ava_2116 or Ava_3836 or Ava_3996 or MetaCyc_GCY3_2139_MONOMER or MetaCyc_GCY3_3884_MONOMER or MetaCyc_GCY3_4044_MONOMER

77. inosine:phosphate alpha-D-ribosyltransferase, EC 2.4.2.1, 2.4.2.15, 2.4.2.44
   hypoxanthine + alpha-D-ribose 1-phosphate(2-) ⇌ inosine + phosphate  (intracellular)

78. Adenosine:phosphate alpha-D-ribosyltransferase, EC 2.4.2.1, 2.4.2.28
   adenosine + phosphate ⇌ adenine + alpha-D-ribose 1-phosphate(2-)  (intracellular)
   Genes: Ava_3071 or Ava_3900 or Ava_4938

79. ATP:D-ribose-5-phosphate diphosphotransferase, EC 2.7.6.1
   H(+) + AMP + 5-phosphoribosyl diphosphate ⇌ ATP + D-ribose 5-phosphate  (intracellular)
   Genes: Ava_1994 or Ava_4123 or MetaCyc_GCY3_2014_MONOMER or MetaCyc_GCY3_4171_MONOMER

80. ADP-ribose ribophosphohydrolase, EC 3.6.1.-, 3.6.1.13, 3.6.1.21, 3.6.1.53
   H2O + ADP-D-ribose ⇌ 2 H(+) + AMP + D-ribose 5-phosphate  (intracellular)
   Genes: Ava_0948 or Ava_1798 or MetaCyc_GCY3_958_MONOMER or MetaCyc_GCY3_1816_MONOMER or MetaCyc_GCY3_1841_MONOMER

81. 1-(5-Phosphoribosyl)-5-amino-4-carboxyimidazole:L-aspartate ligase (ADP-forming), EC 6.3.2.6
   H(+) + (2S)-2-[5-amino-1-(5-O-phosphonato-beta-D-ribosyl)imidazole-4-carboxamido]succinate + ADP + phosphate ⇌ ATP + L-aspartate(1-) + 5-amino-1-(5-phosphonato-D-ribosyl)imidazole-4-carboxylate  (intracellular)
   Genes: Ava_0093 or MetaCyc_GCY3_93_MONOMER

82. 5-carboxyamino-1-(5-phospho-D-ribosyl)imidazole carboxymutase, EC 5.4.99.18
   5-amino-1-(5-phosphonato-D-ribosyl)imidazole-4-carboxylate ⇌ 5-carboxylatoamino-1-(5-O-phosphonato-D-ribosyl)imidazole(3-)  (intracellular)
   Genes: Ava_2953 or MetaCyc_GCY3_2990_MONOMER

83. ATP:ADP phosphatransferase, EC 2.4.2.12, 2.7.4.6, 3.6.4.10
   ATP + ADP ⇌ ATP + ADP  (intracellular)
   Genes: Ava_3424 or Ava_0494 or Ava_1694

84. ATP:AMP phosphotransferase, EC 2.7.4.3
   AMP + ATP ⇌ 2 ADP  (intracellular)
   Genes: Ava_0710 or Ava_2670 or MetaCyc_GCY3_713_MONOMER or MetaCyc_GCY3_2703_MONOMER

85. ATP:IDP phosphotransferase, EC 2.7.4.6
   H(+) + ATP + IDP ⇌ ITP(3-) + ADP  (intracellular)
   Genes: Ava_3424

86. guanosine 3'-diphosphate 5'-triphosphate 5'-phosphohydrolase, EC 3.6.1.11, 3.6.1.40
   2 H(+) + guanosine 3',5'-bis(diphosphate) + phosphate ⇌ H(+) + guanosine 3'-diphosphate 5'-triphosphate + H2O  (intracellular)
   Genes: Ava_3530 or MetaCyc_GCY3_3576_MONOMER

87. ATP:GTP 3'-diphosphotransferase, EC 2.7.6.5
   H(+) + AMP + guanosine 3'-diphosphate 5'-triphosphate ⇌ ATP + GTP  (intracellular)
   Genes: Ava_1993 or Ava_4989 or MetaCyc_GCY3_2013_MONOMER or MetaCyc_GCY3_5052_MONOMER

88. ATP:dIDP phosphotransferase, EC 2.7.4.6
   dIDP + ATP ⇌ dITP + ADP  (intracellular)
   Genes: Ava_3424

89. ADP:ATP adenylyltransferase, EC 2.7.7.53
   H(+) + ATP + ADP ⇌ P(1),P(4)-bis(5'-adenosyl) tetraphosphate(4-) + phosphate  (intracellular)
   Genes: Ava_3329 or MetaCyc_GCY3_3373_MONOMER

90. P1,P4-bis(5'-adenosyl)-tetraphosphate nucleotidebisphosphohydrolase, EC 3.6.1.41
   2 H(+) + 2 ADP ⇌ P(1),P(4)-bis(5'-adenosyl) tetraphosphate(4-) + H2O  (intracellular)
   Genes: MetaCyc_GCY3_1610_MONOMER or MetaCyc_GCY3_4143_MONOMER

91. ATP:adenosine 5'-phosphotransferase, EC 2.7.1.20, 2.7.1.74
   H(+) + AMP + ADP ⇌ adenosine + ATP  (intracellular)
   Genes: Ava_2116 or Ava_3836 or Ava_3996

92. Adenosine 5'-monophosphate phosphohydrolase, EC 3.1.3.1, 3.1.3.2, 3.1.3.31, 3.1.3.5, 3.1.3.6, 3.6.1.11, 3.6.1.5, 3.6.1.9
   adenosine + phosphate ⇌ AMP + H2O  (intracellular)
   Genes: Ava_2116 or Ava_3836 or Ava_3996 or MetaCyc_GCY3_2139_MONOMER or MetaCyc_GCY3_3884_MONOMER or MetaCyc_GCY3_4044_MONOMER

93. ATP phosphohydrolase, EC 3.6.3.6
   H2O + ATP ⇌ H(+) + ADP + phosphate  (intracellular)
   Genes: MetaCyc_GCY3_3291_MONOMER or MetaCyc_GCY3_5616_MONOMER or MetaCyc_GCY3_5676_MONOMER or MetaCyc_GCY3_5709_MONOMER or MetaCyc_GCY3_5170_MONOMER or MetaCyc_GCY3_5200_MONOMER or MetaCyc_GCY3_76_MONOMER or MetaCyc_GCY3_140_MONOMER or MetaCyc_GCY3_955_MONOMER or MetaCyc_GCY3_1345_MONOMER or MetaCyc_GCY3_1732_MONOMER or MetaCyc_GCY3_2362_MONOMER or MetaCyc_GCY3_5008_MONOMER or MetaCyc_GCY3_2396_MONOMER or MetaCyc_GCY3_68_MONOMER or MetaCyc_GCY3_578_MONOMER or MetaCyc_GCY3_1262_MONOMER or MetaCyc_GCY3_2258_MONOMER or MetaCyc_GCY3_2472_MONOMER or MetaCyc_GCY3_3233_MONOMER or MetaCyc_GCY3_3549_MONOMER or MetaCyc_GCY3_4828_MONOMER or MetaCyc_GCY3_5514_MONOMER or MetaCyc_GCY3_5401_MONOMER

Genes: Ava_0494, Ava_1694, Ava_3424, Ava_0441, Ava_3388, Ava_3841, Ava_4569, MetaCyc_GCY3_496_MONOMER, MetaCyc_GCY3_1711_MONOMER, Ava_1994, Ava_4123, MetaCyc_GCY3_2014_MONOMER, MetaCyc_GCY3_4171_MONOMER, Ava_1670, Ava_3637, MetaCyc_GCY3_3683_MONOMER, Ava_3227, MetaCyc_GCY3_3270_MONOMER, Ava_0564, Ava_3022, Ava_3818, MetaCyc_GCY3_567_MONOMER, Ava_3213, MetaCyc_GCY3_3256_MONOMER, MetaCyc_GCY3_3866_MONOMER, Ava_3410, MetaCyc_GCY3_3455_MONOMER, Ava_0093, MetaCyc_GCY3_93_MONOMER, Ava_3279, Ava_0091, Ava_3735, Ava_1972, Ava_2239, Ava_4645, Ava_4698, MetaCyc_GCY3_1991_MONOMER, MetaCyc_GCY3_2263_MONOMER, MetaCyc_GCY3_4706_MONOMER, MetaCyc_GCY3_4759_MONOMER, Ava_0715, Ava_2015, Ava_4207, Ava_4208, Ava_4209, Ava_0002, Ava_0581, Ava_1603, Ava_1963, Ava_2215, Ava_3469, Ava_3748, Ava_B0261, Ava_C0075, Ava_C0076, Ava_C0083, Ava_C0084, MetaCyc_GCY3_3470_MONOMER, Ava_0710, Ava_2670, MetaCyc_GCY3_713_MONOMER, MetaCyc_GCY3_2703_MONOMER, Ava_2053, MetaCyc_GCY3_2076_MONOMER, Ava_2116, Ava_3836, Ava_3996, MetaCyc_GCY3_2139_MONOMER, MetaCyc_GCY3_3884_MONOMER, MetaCyc_GCY3_4044_MONOMER, Ava_2470, MetaCyc_GCY3_2498_MONOMER, Ava_1344, MetaCyc_GCY3_1358_MONOMER, Ava_3071, Ava_3900, Ava_4938, Ava_2653, MetaCyc_GCY3_1726_MONOMER, MetaCyc_GCY3_2686_MONOMER, Ava_1054, MetaCyc_GCY3_1066_MONOMER, Ava_1475, MetaCyc_GCY3_1491_MONOMER, Ava_1577, Ava_2029, MetaCyc_GCY3_1594_MONOMER, MetaCyc_GCY3_2052_MONOMER, Ava_3618, Ava_3620, Ava_3621, MetaCyc_GCY3_3664_MONOMER, MetaCyc_GCY3_3666_MONOMER, MetaCyc_GCY3_3667_MONOMER, Ava_3329, Ava_3530, MetaCyc_GCY3_3576_MONOMER, Ava_1993, Ava_4989, MetaCyc_GCY3_2013_MONOMER, MetaCyc_GCY3_5052_MONOMER, Ava_2382, MetaCyc_GCY3_767_MONOMER, MetaCyc_GCY3_1886_MONOMER, MetaCyc_GCY3_2410_MONOMER, Ava_C0126, Ava_C0127, Ava_C0128, MetaCyc_GCY3_5610_MONOMER, Ava_0406, Ava_0407, Ava_3636, MetaCyc_GCY3_409_MONOMER, MetaCyc_GCY3_408_MONOMER, MetaCyc_GCY3_3682_MONOMER, Ava_2368, Ava_2914, Ava_0948, Ava_1798, MetaCyc_GCY3_958_MONOMER, MetaCyc_GCY3_1816_MONOMER, MetaCyc_GCY3_1841_MONOMER, MetaCyc_GCY3_3373_MONOMER, Ava_4308, MetaCyc_GCY3_4359_MONOMER, Ava_2953, MetaCyc_GCY3_2990_MONOMER, Ava_1985, MetaCyc_GCY3_3291_MONOMER, MetaCyc_GCY3_5616_MONOMER, MetaCyc_GCY3_5676_MONOMER, MetaCyc_GCY3_5709_MONOMER, MetaCyc_GCY3_5170_MONOMER, MetaCyc_GCY3_5200_MONOMER, MetaCyc_GCY3_76_MONOMER, MetaCyc_GCY3_140_MONOMER, MetaCyc_GCY3_955_MONOMER, MetaCyc_GCY3_1345_MONOMER, MetaCyc_GCY3_1732_MONOMER, MetaCyc_GCY3_2362_MONOMER, MetaCyc_GCY3_5008_MONOMER, MetaCyc_GCY3_2396_MONOMER, MetaCyc_GCY3_68_MONOMER, MetaCyc_GCY3_578_MONOMER, MetaCyc_GCY3_1262_MONOMER, MetaCyc_GCY3_2258_MONOMER, MetaCyc_GCY3_2472_MONOMER, MetaCyc_GCY3_3233_MONOMER, MetaCyc_GCY3_3549_MONOMER, MetaCyc_GCY3_4828_MONOMER, MetaCyc_GCY3_5514_MONOMER, MetaCyc_GCY3_5401_MONOMER, MetaCyc_GCY3_1827_MONOMER, MetaCyc_GCY3_2738_MONOMER, MetaCyc_GCY3_1301_MONOMER, MetaCyc_GCY3_1603_MONOMER, MetaCyc_GCY3_1610_MONOMER, MetaCyc_GCY3_4143_MONOMER